Bipolaris sorokiniana CarveFungi after stoichiometry correction (JorgeAEP/JorgeEspejel_MasterThesis): Ubiquinone and other terpenoid-quinone biosynthesis
Organism: Bipolaris sorokiniana
8 reactions and 6 genes.
The model file names no subsystems; reactions are grouped by the subsystem or pathway that their identifiers have in BiGG, VMH, KEGG or MetaCyc, so a group may be only a fragment of its pathway.

reaction | equation | compartment | EC | gene rule | PMID
UF00323_C: 4-Hydroxyphenylpyruvate:oxygen oxidoreductase (hydroxylating.decarboxylating) (1.13.11.27) | 3-(4-hydroxyphenyl)pyruvate + dioxygen → CO2 + homogentisate | cytosol | 1.13.11.27 | XP_007704185.1 | -
UF00827_M: S-adenosyl-L-methionine:3-hexaprenyl-4.5-dihydroxylate O-methyltransferase (2.1.1.114) | 3-hexaprenyl-4,5-dihydroxybenzoate + S-adenosyl-L-methionine zwitterion → 3-hexaprenyl-4-hydroxy-5-methoxybenzoate + S-adenosyl-L-homocysteine zwitterion + H+ | mitochondrion | 2.1.1.114 | XP_007704404.1 | -
UF01869_M: carboxy lyase (4.1.1.-) | 3-hexaprenyl-4-hydroxy-5-methoxybenzoate → 2-hexaprenyl-6-methoxyphenol + CO2 | mitochondrion | 4.1.1.- | - | -
UF00838_M: (2.1.1.201) | 2-Hexaprenyl-6-methoxy-1,4-benzoquinone + S-adenosyl-L-methionine zwitterion → 2-hexaprenyl-6-methoxy-3-methyl-1,4-benzoquinone + S-adenosyl-L-homocysteine zwitterion + 2 H+ | mitochondrion | 2.1.1.201 | XP_007695755.1 | -
UF00448_M: 2-hexaprenyl-3-methyl-6-methoxy-1.4-benzoquinone.acceptor:oxygen oxidoreductase (5-hydroxylating) (1.14.99.60) | 2-hexaprenyl-6-methoxy-3-methyl-1,4-benzoquinone + H+ + NADPH(4-) + dioxygen → 2-hexaprenyl-5-hydroxy-6-methoxy-3-methyl-1,4-benzoquinone + H2O + NADP(3-) | mitochondrion | 1.14.99.60 | XP_007695422.1 | -
UF00845_M: S-adenosyl-L-methionine:2-hexaprenyl-3-methyl-5-hydroxy-6-methoxy-1.4-benzoquinone 3-O-methyltransferase (2.1.1.64) | 2-hexaprenyl-5-hydroxy-6-methoxy-3-methyl-1,4-benzoquinone + S-adenosyl-L-methionine zwitterion → S-adenosyl-L-homocysteine zwitterion + 2 H+ + ubiquinone-6 | mitochondrion | 2.1.1.64 | XP_007704404.1 | -
UF01199_C: L-tyrosine:2-oxoglutarate aminotransferase (2.6.1.1|2.6.1.5|2.6.1.9|2.6.1.57) | 3-(4-hydroxyphenyl)pyruvate + L-glutamate ⇌ 2-oxoglutarate + L-tyrosine zwitterion | cytosol | 2.6.1.1, 2.6.1.5, 2.6.1.9, 2.6.1.57 | XP_007696993.1 | -
UF01161_M: all-trans-hexaprenyl diphosphate:4-hydroxybenzoate hexaprenyltransferase (2.5.1.39) | 4-hydroxybenzoate + all-trans-hexaprenyl diphosphate → 3-hexaprenyl-4-aminobenzoate + diphosphate(3-) | mitochondrion | 2.5.1.39 | XP_007701655.1 | -

Genes: XP_007704185.1, XP_007695422.1, XP_007704404.1, XP_007695755.1, XP_007696993.1, XP_007701655.1